# Selenocompound metabolism - Campylobacter devanensis
KEGG pathway cdev00450
Organism: Campylobacter devanensis (Prokaryotes > Bacteria > Campylobacterota > Campylobacter)
Genes are placed on KEGG's reference pathway by orthology. The organism may not use every step.
Class: Metabolism > Metabolism of other amino acids

## Reactions
  Selenate => Adenylyl selenate. ATP + Selenate <=> Diphosphate + Adenylyl selenate (R04929, EC 2.7.7.4). Catalysed by sulfate adenylyltransferase: sat (CIGN_1589).
  Selenohomocysteine => L-Selenomethionine. Selenohomocysteine + 5-Methyltetrahydropteroyltri-L-glutamate <=> L-Selenomethionine + Tetrahydropteroyltri-L-glutamate (R09365, EC 2.1.1.14). Catalysed by 5-methyltetrahydropteroyltriglutamate--homocysteine methyltransferase: metE (CIGN_0811).
  L-Selenomethionine => Selenomethionyl-tRNA(Met). ATP + L-Selenomethionine + tRNA(Met) <=> AMP + Diphosphate + Selenomethionyl-tRNA(Met) (R04773, EC 6.1.1.10). Catalysed by methionyl-tRNA synthetase: metS (CIGN_0996).
  Selenite => Hydrogen selenide. Hydrogen selenide + 3 NADP+ + 3 H2O <=> Selenite + 3 NADPH + 5 H+ (R03596, EC 1.8.1.9). Catalysed by thioredoxin reductase (NADPH): trxB (CIGN_0367), CIGN_1020.
  Methylselenic acid => Methaneselenol. 2 NADPH + 2 H+ + Methylselenic acid <=> 2 NADP+ + 2 H2O + Methaneselenol (R09372, EC 1.8.1.9). Catalysed by thioredoxin reductase (NADPH): trxB, CIGN_1020.
